A KEGG organism pathway
Organism: Halanaeroarchaeum sulfurireducens HSR2 (Prokaryotes > Archaea > Methanobacteriota > Halanaeroarchaeum)
Derived from the reference map by orthology, which does not show that the pathway is active here.

Reaction sequence 1 (genes listed for only part of it)
1. Acetyl-CoA + Oxaloacetate <=> Citrate. Citrate + CoA <=> Acetyl-CoA + H2O + Oxaloacetate (R00351, EC 2.3.3.1). Catalysed by citrate synthase: gltA2 (HLASF_0233), citZ (HLASF_1099).
2. Citrate <=> Isocitrate. Citrate <=> cis-Aconitate + H2O (R01325, EC 4.2.1.3). Catalysed by aconitate hydratase: acnA (HLASF_0248). Then: Isocitrate <=> cis-Aconitate + H2O (R01900, EC 4.2.1.3). Catalysed by aconitate hydratase: acnA. Alternatively: Citrate <=> Isocitrate (R01324, EC 4.2.1.3). Catalysed by aconitate hydratase: acnA.
3. Isocitrate => 2-Oxoglutarate. Isocitrate + NADP+ <=> Oxalosuccinate + NADPH + H+ (R01899, EC 1.1.1.42). Catalysed by isocitrate dehydrogenase: icd (HLASF_1921). Then: Oxalosuccinate <=> 2-Oxoglutarate + CO2 (R00268, EC 1.1.1.42). Catalysed by isocitrate dehydrogenase: icd. Alternatively: Isocitrate + NADP+ <=> 2-Oxoglutarate + CO2 + NADPH + H+ (R00267, EC 1.1.1.42). Catalysed by isocitrate dehydrogenase: icd.
4. 2-Oxoglutarate + Enzyme N6-(lipoyl)lysine => [Dihydrolipoyllysine-residue succinyltransferase] S-succinyldihydrolipoyllysine. Reaction R00621 then R03316 or R01700. No gene is listed for this step.
5. [Dihydrolipoyllysine-residue succinyltransferase] S-succinyldihydrolipoyllysine <=> Succinyl-CoA + Enzyme N6-(dihydrolipoyl)lysine. Reaction R02570. No gene is listed for this step.
6. Enzyme N6-(dihydrolipoyl)lysine <=> Enzyme N6-(lipoyl)lysine. Enzyme N6-(dihydrolipoyl)lysine + NAD+ <=> Enzyme N6-(lipoyl)lysine + NADH + H+ (R07618, EC 1.8.1.4). Catalysed by dihydrolipoyl dehydrogenase: lpdA2 (HLASF_2033).
  Alternative to steps 4-5: 2-Oxoglutarate <=> Succinyl-CoA. 2 Reduced ferredoxin + Succinyl-CoA + CO2 + 2 H+ <=> 2 Oxidized ferredoxin + 2-Oxoglutarate + CoA (R01197, EC 1.2.7.11, 1.2.7.3). Catalysed by 2-oxoglutarate/2-oxoacid ferredoxin oxidoreductase subunit alpha: porA2 (HLASF_0748); 2-oxoglutarate/2-oxoacid ferredoxin oxidoreductase subunit beta: porB2 (HLASF_0747).
7. Succinyl-CoA <=> Succinate. ATP + Succinate + CoA <=> ADP + Orthophosphate + Succinyl-CoA (R00405, EC 6.2.1.5). Catalysed by succinyl-CoA synthetase alpha subunit: sucD (HLASF_1700); succinyl-CoA synthetase beta subunit: sucC (HLASF_1699). Alternatively: Succinyl-CoA + Acetate <=> Acetyl-CoA + Succinate (R10343, EC 2.8.3.18). Catalysed by succinyl-CoA:acetate CoA-transferase: HLASF_2086.
8. Succinate <=> Fumarate. Quinone + Succinate <=> Hydroquinone + Fumarate (R02164, EC 1.3.5.1). Catalysed by succinate dehydrogenase flavoprotein subunit: sdhA (HLASF_1579); succinate dehydrogenase iron-sulfur subunit: sdhB (HLASF_1578); succinate dehydrogenase cytochrome b subunit: sdhC (HLASF_1576); succinate dehydrogenase membrane anchor subunit: sdhD (HLASF_1577).
9. Fumarate <=> (S)-Malate. (S)-Malate <=> Fumarate + H2O (R01082, EC 4.2.1.2). Catalysed by fumarate hydratase, class II: fumC (HLASF_1088).
10. (S)-Malate <=> Oxaloacetate. (S)-Malate + NAD+ <=> Oxaloacetate + NADH + H+ (R00342, EC 1.1.1.37). Catalysed by malate dehydrogenase: mdhA (HLASF_0041).

Further reactions
  Pyruvate <=> Acetyl-CoA. 2 Reduced ferredoxin + Acetyl-CoA + CO2 + 2 H+ <=> 2 Oxidized ferredoxin + Pyruvate + CoA (R01196, EC 1.2.7.1, 1.2.7.11). Catalysed by pyruvate ferredoxin oxidoreductase alpha subunit: porA1 (HLASF_0493), korA (HLASF_1469); pyruvate ferredoxin oxidoreductase beta subunit: porB1 (HLASF_0492), korB (HLASF_1470); pyruvate ferredoxin oxidoreductase delta subunit: porD (HLASF_0494); pyruvate ferredoxin oxidoreductase gamma subunit: porG (HLASF_0495); 2-oxoglutarate/2-oxoacid ferredoxin oxidoreductase subunit alpha: porA2; 2-oxoglutarate/2-oxoacid ferredoxin oxidoreductase subunit beta: porB2.

Compounds on the reference map, across all species
Pyruvate; Acetyl-CoA; 2-Oxoglutarate; Oxaloacetate; Succinate; Thiamin diphosphate; Phosphoenolpyruvate; Succinyl-CoA; Fumarate; (S)-Malate; Citrate; Isocitrate; cis-Aconitate; 2-(alpha-Hydroxyethyl)thiamine diphosphate; Oxalosuccinate; 3-Carboxy-1-hydroxypropyl-ThPP; Enzyme N6-(lipoyl)lysine; Enzyme N6-(dihydrolipoyl)lysine; [Dihydrolipoyllysine-residue succinyltransferase] S-succinyldihydrolipoyllysine; [Dihydrolipoyllysine-residue acetyltransferase] S-acetyldihydrolipoyllysine

Name of this pathway: Citrate cycle (TCA cycle) - Halanaeroarchaeum sulfurireducens HSR2
KEGG pathway hsu00020
Class: Metabolism > Carbohydrate metabolism

The citrate cycle (TCA cycle, Krebs cycle) is an important aerobic pathway for the final steps of the oxidation of carbohydrates and fatty acids. The cycle starts with acetyl-CoA, the activated form of acetate, derived from glycolysis and pyruvate oxidation for carbohydrates and from beta oxidation of fatty acids. The two-carbon acetyl group in acetyl-CoA is transferred to the four-carbon compound of oxaloacetate to form the six-carbon compound of citrate. In a series of reactions two carbons in citrate are oxidized to CO2 and the reaction pathway supplies NADH for use in the oxidative phosphorylation and other metabolic processes. The pathway also supplies important precursor metabolites including 2-oxoglutarate. At the end of the cycle the remaining four-carbon part is transformed back to oxaloacetate. According to the genome sequence data, many organisms seem to lack genes for the full cycle, but contain genes for specific segments.

Modules complete in this genome
  Citrate cycle, first carbon oxidation, oxaloacetate => 2-oxoglutarate (M00010)
  Citrate cycle, second carbon oxidation, 2-oxoglutarate => oxaloacetate (M00011)
  Citrate cycle (TCA cycle, Krebs cycle) (M00009)
  Pyruvate oxidation, pyruvate => acetyl-CoA (M00307)

Related pathways
  Glycolysis / Gluconeogenesis; Ascorbate and aldarate metabolism; Fatty acid biosynthesis; Fatty acid degradation; Oxidative phosphorylation; Arginine biosynthesis; Alanine, aspartate and glutamate metabolism; Valine, leucine and isoleucine degradation; Tyrosine metabolism; D-Amino acid metabolism; Glyoxylate and dicarboxylate metabolism
